Hydrogen sulfide biosynthesis in Thermosynechococcus vestitus BP-1

Class: Sulfur metabolism. Proteins placed by automatic annotation (unreviewed entries).

Sub-pathway: sulfite from sulfate
Step 1 of 3: sulfate adenylyltransferase (EC 2.7.7.4). Genes: sat (tll1044, Q8DK26)
  sulfate + ATP + H(+) = adenosine 5'-phosphosulfate + diphosphate [RHEA:18133]
Step 2 of 3: adenylyl-sulfate kinase (EC 2.7.1.25). Genes: cysC1 (Q8DGK5)
  adenosine 5'-phosphosulfate + ATP = 3'-phosphoadenylyl sulfate + ADP + H(+) [RHEA:24152]
Step 3 of 3: phosphoadenylyl-sulfate reductase (thioredoxin) (EC 1.8.4.8). Genes: cysH (Q8DK35)
  [thioredoxin]-disulfide + sulfite + adenosine 3',5'-bisphosphate + 2 H(+) = [thioredoxin]-dithiol + 3'-phosphoadenylyl sulfate [RHEA:11724]
